Organism: Paraburkholderia solisilvae. Proteins placed by automatic annotation (unreviewed entries).

Member: dTDP-4-dehydrorhamnose 3,5-epimerase (EC 5.1.3.13). Genes: rmlC (LMG29739_03276, A0A6J5E3R0)
  dTDP-4-dehydro-6-deoxy-alpha-D-glucose = dTDP-4-dehydro-beta-L-rhamnose [RHEA:16969]
Member: dTDP-4-dehydrorhamnose reductase (EC 1.1.1.133). Genes: rmlD (LMG29739_03275, A0A6J5E499), LMG29739_05843 (A0A6J5EWW1)
  dTDP-beta-L-rhamnose + NADP(+) = dTDP-4-dehydro-beta-L-rhamnose + NADPH + H(+) [RHEA:21796]

Pathway: dTDP-L-rhamnose biosynthesis (carbohydrate biosynthesis) in Paraburkholderia solisilvae.
